MapMan bin: DNA damage response > homologous recombination repair (HR) > BRCC DNA-damage response complex > component RAD51
Species: Solanum lycopersicum
Database: MapMan bin assignment (PLAZA 5.0)
Identifier: 14.3.2.4
Parent bin: DNA damage response > homologous recombination repair (HR) > BRCC DNA-damage response complex

Genes assigned to this bin (1):
- RAD51 (DNA repair protein RAD51)
